superpathway of pyrimidine nucleobases salvage

Organism: Thellungiella parvula
Source: TparvulaCyc enzyme list, placed on PMN pathways by enzyme name (computationally predicted pathway/genome database)

Reaction steps:
[pyrimidine nucleobases salvage I]
1. 5-phospho-α-D-ribose 1-diphosphate + uracil => diphosphate + UMP (EC 2.4.2.9; URACIL-PRIBOSYLTRANS-RXN)
   enzyme: uracil phosphoribosyltransferase, encoded by TP7G01060, TP5G08480, TP5G08500, TP7G24470, TP1G41380, TP2G16320, TP2G16640, TP6G17870
[UTP and CTP de novo biosynthesis]
2. ATP + UMP => ADP + UDP (EC 2.7.4.22, 2.7.4.14; RXN-12002)
   enzyme: UMP kinase, encoded by TP3G16750, TP5G03030, TP7G23300, TP2G21430, TP3G08340
3. ATP + UDP => ADP + UTP (EC 2.7.4.6; UDPKIN-RXN)
   no enzyme is linked to this step in the database
4. ATP + UTP + L-glutamine + H2O => 2 H+ + ADP + phosphate + CTP + L-glutamate (EC 6.3.4.2; CTPSYN-RXN)
   enzyme: CTP synthetase, encoded by TP4G17170, TP7G18660, TP1G26710, TP6G02020, TP3G10820

Genes (18): TP7G01060, TP5G08480, TP5G08500, TP7G24470, TP1G41380, TP2G16320, TP2G16640, TP6G17870, TP3G16750, TP5G03030, TP7G23300, TP2G21430, TP3G08340, TP4G17170, TP7G18660, TP1G26710, TP6G02020, TP3G10820

Identifier: PWY-7208
Pathway class: Pyrimidine Nucleotide Salvage
Sub-pathways: pyrimidine nucleobases salvage I; UTP and CTP de novo biosynthesis
Evidence in the reference record: computational

Summary (from the reference record of this pathway):
General Background The essential ribonucleoside triphosphates (UTP and CTP) can be synthesized either de novo (see superpathway of pyrimidine ribonucleotides de novo biosynthesis) or by utilizing free pyrimidine bases (uracil and cytosine) or their nucleosides (uridine and cytidine) by importing them from the environment. Both free bases and nucleosides can be imported into the cell by specialized transporters [PMID 8982282, 22616996, 22857534]. On the other hand, nucleotides (which are phosphorylated) can not be imported due to their negative charge, and thus can not be salvaged from the environment. Salvage is very important for many types of organisms and cells. Studies with the plant Arabidopsis thaliana showed that uracil salvage is necessary for early development [PMID 19563437] and that uridine salvage plays a crucial role in photoassimilate allocation and partioning [PMID 21828290]. The inability to salvage uracil caused a light-dependent dramatic pale-green to albino phenotype, dwarfism and the inability to produce viable progeny in loss-of-function mutants [PMID 19563437]. In mammals it is generally accepted that only the liver and kidney maintain de novo pyrimidine and purine synthesis, and supply other tissues and organs, including the brain, with pyrimidine nucleosides (mainly uridine) and purine nucleosides and bases for nucleotide synthesis [PMID 11782482, 15772079, 16769123]. Any of the pyrimidine bases and pyrimidine nucleosides can in theory serve as a total source of pyrimidine for ribonucleoside triphosphates biosynthesis (and subsequently for deoxyribonucleoside triphosphates synthesis). It is well documented that yeast prefer to salvage nucleobases, while animals prefer the salvage of nucleosides. About This Pathway The key enzyme in the salvage of the pyrimidine nucleobase uracil is (uracil phosphoribosyltransferase (EC 2.4.2.9) (UPRT), which transfers a phosphoribosyl group from 5-phospho-α-D-ribose 1-diphosphate (PRPP) to uracil, generating UMP in a single step. The enzyme is found in archaea, bacteria, lower eukaryotes and plants [PMID 16660311, 216696, 2189783, 8856065, 11773618, 14658380]. This pathway was shown to be the major route for uracil salvage in potato tubers [PMID 12244448]. Mammals lack the enzyme, and thereby are unable to perform the one-step salvage of uracil [PMID 15685165] and are limited to recycling pyrimidine nucleosides via uridine kinases (see pyrimidine ribonucleosides salvage I). Some archaea, bacteria and lower eukaryotes that possess the enzyme cytosine deaminase (EC 3.5.4.1) are also able to salvage exogenously supplied cytosine by converting it to uracil (see pyrimidine nucleobases salvage II). Once the nucleobases are converted to UMP, it can be phosphorylated to form the RNA building blocks UTP and CTP by the enzymes that participate in the de novo biosynthetic pathway, as described in the pathway UTP and CTP de novo biosynthesis.
